Protein biosynthesis > organelle machinery > mitochondrial ribosome biogenesis > large ribosomal subunit proteome > component bL22m
Physcomitrium patens, MapMan bin assignment (MapMan store resource 542)

Identifier: 17.6.1.2.20
Parent bin: Protein biosynthesis > organelle machinery > mitochondrial ribosome biogenesis > large ribosomal subunit proteome

Genes assigned to this bin (1):
- pp3c8_16210v3.1
